Chloroalkane and chloroalkene degradation - Nitratidesulfovibrio liaohensis
KEGG pathway clih00625
Organism: Nitratidesulfovibrio liaohensis (Prokaryotes > Bacteria > Thermodesulfobacteriota > Nitratidesulfovibrio)
Genes are placed on KEGG's reference pathway by orthology. The organism may not use every step.
Only part of this genome's gene assignments is listed here.
Class: Metabolism > Xenobiotics biodegradation and metabolism

Reactions
Chloroacetaldehyde => Chloroacetic acid. Chloroacetaldehyde + NAD+ + H2O <=> Chloroacetic acid + NADH + H+ (R05286, EC 1.2.1.3). Catalysed by aldehyde dehydrogenase (NAD+): KPS_003053.
trans-3-Chloro-2-propene-1-ol => trans-3-Chloroallyl aldehyde. trans-3-Chloro-2-propene-1-ol + NAD+ <=> trans-3-Chloroallyl aldehyde + NADH + H+ (R05233, EC 1.1.1.1). Catalysed by alcohol dehydrogenase: KPS_000422.
trans-3-Chloroallyl aldehyde => trans-3-Chloroacrylic acid. trans-3-Chloroallyl aldehyde + H2O <=> trans-3-Chloroacrylic acid + 2 H+ (R05237, EC 1.2.1.3). Catalysed by aldehyde dehydrogenase (NAD+): KPS_003053.
cis-3-Chloro-2-propene-1-ol => cis-3-Chloroallyl aldehyde. cis-3-Chloro-2-propene-1-ol + NAD+ <=> cis-3-Chloroallyl aldehyde + NADH + H+ (R05234, EC 1.1.1.1). Catalysed by alcohol dehydrogenase: KPS_000422.
cis-3-Chloroallyl aldehyde => cis-3-Chloroacrylic acid. cis-3-Chloroallyl aldehyde + H2O <=> cis-3-Chloroacrylic acid + 2 H+ (R05238, EC 1.2.1.3). Catalysed by aldehyde dehydrogenase (NAD+): KPS_003053.
Acetylene => Ethylene. Acetylene + Reduced ferredoxin + 2 H+ + ATP + H2O <=> Ethylene + Oxidized ferredoxin + ADP + Orthophosphate (R05496, EC 1.18.6.1). Catalysed by nitrogenase molybdenum-iron protein alpha chain: nifD (KPS_003035); nitrogenase iron protein NifH: nifH (KPS_003032); nitrogenase molybdenum-iron protein beta chain: nifK (KPS_003036).
